Pathway: Biosynthesis of various plant secondary metabolites - Kiritimatiella glycovorans
KEGG pathway vbl00999
Organism: Kiritimatiella glycovorans (Prokaryotes > Bacteria > Kiritimatiellota > Kiritimatiella)
Derived from the reference map by orthology, which does not show that the pathway is active here.
Class: Metabolism > Biosynthesis of other secondary metabolites

[Reactions]
  L-Methionine => S-Adenosyl-L-methionine. Orthophosphate + Diphosphate + S-Adenosyl-L-methionine <=> ATP + L-Methionine + H2O (R00177, EC 2.5.1.6). Catalysed by S-adenosylmethionine synthetase: metK (L21SP4_00795).
  cis-beta-D-Glucosyl-2-hydroxycinnamate => cis-2-Hydroxycinnamate. cis-beta-D-Glucosyl-2-hydroxycinnamate + H2O <=> cis-2-Hydroxycinnamate + D-Glucose (R04998, EC 3.2.1.21). Catalysed by beta-glucosidase: L21SP4_00373.
